Organism: Colletotrichum salicis. Proteins placed by automatic annotation (unreviewed entries).

Sub-pathway: D-glyceraldehyde 3-phosphate and glycerone phosphate from D-glucose
Step 1 of 4: hexokinase (EC 2.7.1.1). Genes: CSAL01_12318 (A0A135UDM1)
  a D-hexose + ATP = a D-hexose 6-phosphate + ADP + H(+) [RHEA:22740]
  D-fructose + ATP = D-fructose 6-phosphate + ADP + H(+) [RHEA:16125]
Step 2 of 4: glucose-6-phosphate isomerase (EC 5.3.1.9). Genes: pgi (CSAL01_02029, A0A135V7P3)
  alpha-D-glucose 6-phosphate = beta-D-fructose 6-phosphate [RHEA:11816]
Step 3 of 4: 6-phosphofructokinase (EC 2.7.1.11). Genes: CSAL01_04222 (A0A135V575)
  beta-D-fructose 6-phosphate + ATP = beta-D-fructose 1,6-bisphosphate + ADP + H(+) [RHEA:16109]
Step 4 of 4: fructose-bisphosphate aldolase (EC 4.1.2.13). Genes: CSAL01_04601 (A0A135S6R0), CSAL01_04887 (A0A135T2R9), CSAL01_06121 (A0A135U933), CSAL01_10515 (A0A135V7J0), CSAL01_00073 (A0A135V894)
  beta-D-fructose 1,6-bisphosphate = D-glyceraldehyde 3-phosphate + dihydroxyacetone phosphate [RHEA:14729]

Sub-pathway: D-glyceraldehyde 3-phosphate from glycerone phosphate
Step 1 of 1: triose-phosphate isomerase (EC 5.3.1.1). Genes: CSAL01_06019 (A0A135T4P5), CSAL01_03507 (A0A135UGB0)
  D-glyceraldehyde 3-phosphate = dihydroxyacetone phosphate [RHEA:18585]

Sub-pathway: pyruvate from D-glyceraldehyde 3-phosphate
Step 1 of 5: glyceraldehyde-3-phosphate dehydrogenase (phosphorylating) (EC 1.2.1.12); glyceraldehyde-3-phosphate dehydrogenase (NAD(P)(+)) (phosphorylating) (EC 1.2.1.59). Genes: CSAL01_00458 (A0A135SD71)
  D-glyceraldehyde 3-phosphate + phosphate + NAD(+) = (2R)-3-phospho-glyceroyl phosphate + NADH + H(+) [RHEA:10300]
Step 3 of 5: phosphoglycerate mutase (2,3-diphosphoglycerate-dependent) (EC 5.4.2.11); phosphoglycerate mutase (2,3-diphosphoglycerate-independent) (EC 5.4.2.12). Genes: CSAL01_09662 (A0A135USP3)
  (2R)-2-phosphoglycerate = (2R)-3-phosphoglycerate [RHEA:15901]
Step 4 of 5: phosphopyruvate hydratase (EC 4.2.1.11). Genes: CSAL01_03519 (A0A135SU55)
  (2R)-2-phosphoglycerate = phosphoenolpyruvate + H2O [RHEA:10164]
Step 5 of 5: pyruvate kinase (EC 2.7.1.40). Genes: CSAL01_01262 (A0A135UVN0)
  pyruvate + ATP = phosphoenolpyruvate + ADP + H(+) [RHEA:18157]

Not placed at a step:
Other members. Genes: CSAL01_04526 (A0A135RVG6), CSAL01_08027 (A0A135TG40), CSAL01_02764 (A0A135V7N0), CSAL01_02528 (A0A135V841)

Pathway: glycolysis (carbohydrate degradation) in Colletotrichum salicis.
